EMBL GEMs Meiothermus cerbereus DSM 11376: Alanine and Aspartate Metabolism
Organism: Meiothermus cerbereus DSM 11376
5 reactions and 7 genes.
The model file names no subsystems; reactions are grouped by the subsystem or pathway that their identifiers have in BiGG, VMH, KEGG or MetaCyc, so a group may be only a fragment of its pathway.

1. Alanine racemase (ALAR), EC 5.1.1.1
   L-Alanine ⇌ D-Alanine  (cytosol)
   Genes: WP_027876357.1

2. L-alanine transaminase (ALATA_L), EC 2.6.1.2
   2-Oxoglutarate + L-Alanine ⇌ L-Glutamate + Pyruvate  (cytosol)
   Genes: WP_027876932.1

3. Aspartate transaminase (ASPTA), EC 2.6.1.1
   2-Oxoglutarate + L-Aspartate ⇌ L-Glutamate + Oxaloacetate  (cytosol)
   Genes: WP_027875908.1 or WP_027876492.1

4. E L-alanine-alpha-keto acid aminotransferase (ASPTA6), EC 2.6.1.12
   L-Alanine + Oxaloacetate ⇌ L-Aspartate + Pyruvate  (cytosol)
   Genes: WP_027876377.1

5. Asparagine synthase (glutamine-hydrolysing) (ASNS1), EC 6.3.5.4
   L-Aspartate + ATP + L-Glutamine + H2O → AMP + L-Asparagine + L-Glutamate + H+ + Diphosphate  (cytosol)
   Genes: WP_027876306.1 or WP_036259223.1

Genes: WP_027876357.1, WP_027876932.1, WP_027876306.1, WP_036259223.1, WP_027875908.1, WP_027876492.1, WP_027876377.1